Protoheme biosynthesis in Nitrincola tibetensis

Class: Porphyrin-containing compound metabolism. Proteins placed by automatic annotation (unreviewed entries).

Sub-pathway: protoheme from protoporphyrin-IX
Step 1 of 1: protoporphyrin ferrochelatase (EC 4.98.1.1); coproporphyrin ferrochelatase (EC 4.99.1.9). Genes: hemH (DN062_07050, A0A364NN68)
  heme b + 2 H(+) = protoporphyrin IX + Fe(2+) [RHEA:22584]
  Fe-coproporphyrin III + 2 H(+) = coproporphyrin III + Fe(2+) [RHEA:49572]

Not placed at a step:
Other members. Genes: DN062_15840 (A0A364NIZ7)
